EMBL GEMs Natranaerobius thermophilus JW NM WN LF: Energy Metabolism
Organism: Natranaerobius thermophilus JW NM WN LF
5 reactions and 8 genes.
The model file names no subsystems; reactions are grouped by the subsystem or pathway that their identifiers have in BiGG, VMH, KEGG or MetaCyc, so a group may be only a fragment of its pathway.

- 2 Fe3+ [extracellular space] + Ubiquinol [cytosol] => 2 Fe2+ [extracellular space] + 2 H+ [extracellular space] + Ubiquinone [cytosol]. Quinon:iron(III) oxidoreductase, no gene assigned.
- FADH2 + 2 NAD+ + Ferredoxin (reduced form 4:2) <=> FAD + 2 NADH + Ferredoxin (oxidized form 4:2) in the cytosol. NAD:FAD oxidoreductase, encoded by WP_012448315.1 and WP_012448316.1.
- 3 H+ [cytosol] + NADH [cytosol] + Ubiquinone [cytosol] => NAD+ [cytosol] + 2 H+ [extracellular space] + Ubiquinol [cytosol]. NADH dehydrogenase, encoded by WP_012446586.1 or WP_012446589.1 or WP_012446597.1.
- NADH + 2 Rubredoxin oxidized => H+ + NAD+ + 2 Rubredoxin reduced in the cytosol. Rubredoxin oxidoreductase, encoded by WP_012446591.1 and WP_012446910.1.
- 4 H+ + O2 + 4 Rubredoxin reduced => 2 H2O + 4 Rubredoxin oxidized in the cytosol. Rubredoxin oxygen reductase, encoded by WP_012446591.1 and WP_012447170.1.

Genes: WP_012448315.1, WP_012448316.1, WP_012446586.1, WP_012446589.1, WP_012446597.1, WP_012446591.1, WP_012446910.1, WP_012447170.1